Glycolysis/gluconeogenesis in Eubacterium desmolans ATCC 43058
Subsystem of AGORA2 Eubacterium desmolans ATCC 43058, a genome-scale metabolic model of Eubacterium desmolans ATCC 43058, version 2.01. It holds 23 reactions and 31 genes.

1. alcohol dehydrogenase (ethanol), EC 1.1.1.1, 1.1.1.71
   Ethanol + NAD+ <-> Acetaldehyde + H+ + NADH  (cytosol)
   Genes: (g.241166.CDS.2781 or g.241166.CDS.2283 or g.241166.CDS.1835 or g.241166.CDS.457 or g.241166.CDS.2005) or (g.241166.CDS.457 or g.241166.CDS.1835 or g.241166.CDS.2005 or g.241166.CDS.2781 or g.241166.CDS.2283)

2. Enolase, EC 4.2.1.11
   D-Glycerate 2-phosphate <-> H2O + Phosphoenolpyruvate  (cytosol)
   Genes: g.241166.CDS.511

3. Pyruvate Kinase, EC 2.7.1.40
   ADP + H+ + Phosphoenolpyruvate -> ATP + Pyruvate  (cytosol)
   Genes: g.241166.CDS.219

4. L-Lactate Dehydrogenase, EC 1.1.1.27
   L-lactate + NAD+ <-> H+ + NADH + Pyruvate  (cytosol)
   Genes: g.241166.CDS.1596 or g.241166.CDS.1596

5. Pyruvate,phosphate dikinase., EC 2.7.9.1
   ATP + phosphate + Pyruvate -> AMP + H+ + Phosphoenolpyruvate + Diphosphate  (cytosol)
   Genes: g.241166.CDS.609

6. fructose-1-phosphate kinase, EC 2.7.1.56
   ATP + D-Fructose 1-phosphate -> ADP + D-Fructose 1,6-bisphosphate + H+  (cytosol)
   Genes: (unknown gene and (g.241166.CDS.1413 or g.241166.CDS.1565)) or g.241166.CDS.1282

7. Fructose-Bisphosphate Aldolase, EC 4.1.2.13
   D-Fructose 1,6-bisphosphate <-> Dihydroxyacetone phosphate + Glyceraldehyde 3-phosphate  (cytosol)
   Genes: g.241166.CDS.266 or g.241166.CDS.139

8. Triose-Phosphate Isomerase, EC 5.3.1.1
   Dihydroxyacetone phosphate <-> Glyceraldehyde 3-phosphate  (cytosol)
   Genes: g.241166.CDS.2390 or g.241166.CDS.579

9. Glyceraldehyde-3-Phosphate Dehydrogenase, EC 1.2.1.12, 1.2.1.59
   Glyceraldehyde 3-phosphate + NAD+ + phosphate <-> 3-Phospho-D-glyceroyl phosphate + H+ + NADH  (cytosol)
   Genes: g.241166.CDS.162 or g.241166.CDS.1213

10. Diphosphoglyceromutase, EC 5.4.2.4
   3-Phospho-D-glyceroyl phosphate <-> 2,3-bisphosphonato-D-glycerate(5-) + H+  (cytosol)
   Genes: g.241166.CDS.1847

11. Phosphoglycerate Kinase, EC 2.7.2.3
   3-Phospho-D-glycerate + ATP <-> 3-Phospho-D-glyceroyl phosphate + ADP  (cytosol)
   Genes: g.241166.CDS.827

12. Fructose-Bisphosphatase, EC 3.1.3.11
   D-Fructose 1,6-bisphosphate + H2O -> D-Fructose 6-phosphate + phosphate  (cytosol)
   Genes: g.241166.CDS.1338

13. beta-D-Glucose 6-phosphate ketol-isomerase, EC 5.3.1.9
   beta-D-glucose 6-phosphate <-> D-Fructose 6-phosphate  (cytosol)
   Genes: g.241166.CDS.1914

14. Phosphofructokinase, EC 2.7.1.11
   ATP + D-Fructose 6-phosphate -> ADP + D-Fructose 1,6-bisphosphate + H+  (cytosol)
   Genes: g.241166.CDS.369 or g.241166.CDS.359 or g.241166.CDS.1268

15. Glucose-6-Phosphate Isomerase, EC 5.3.1.9
   D-Glucose 6-phosphate <-> D-Fructose 6-phosphate  (cytosol)
   Genes: g.241166.CDS.1914

16. aldose 1-epimerase (glucose), reversible, EC 5.1.3.3
   beta D-glucose <-> D-glucose  (cytosol)
   Genes: g.241166.CDS.1581

17. Hexokinase (D-Glucose:ATP), EC 2.7.1.1, 2.7.1.2
   ATP + D-glucose -> ADP + D-Glucose 6-phosphate + H+  (cytosol)
   Genes: g.241166.CDS.908

18. alpha-D-Glucose 6-phosphate ketol-isomerase, EC 5.3.1.9
   D-Glucose 6-phosphate <-> beta-D-glucose 6-phosphate  (cytosol)
   Genes: g.241166.CDS.1914

19. glucose-1-phosphate adenylyltransferase, EC 2.7.7.27
   ATP + D-Glucose 1-phosphate + H+ -> ADP alpha-D-glucoside(2-) + Diphosphate  (cytosol)
   Genes: g.241166.CDS.1509 and g.241166.CDS.1834

20. ATPD-glucose 6-phosphotransferase, EC 2.7.1.1
   ATP + beta D-glucose -> ADP + beta-D-glucose 6-phosphate + H+  (cytosol)
   Genes: g.241166.CDS.908

21. Phosphoenolpyruvate Carboxykinase (GTP), EC 4.1.1.32
   GTP + Oxaloacetate -> CO2 + GDP + Phosphoenolpyruvate  (cytosol)
   Genes: g.241166.CDS.99

22. Phosphofructokinase, EC 2.7.1.11
   ATP + D-Tagatose 6-phosphate -> ADP + H+ + D-Tagatose 1,6-biphosphate  (cytosol)
   Genes: ((g.241166.CDS.1413 or g.241166.CDS.1565) and unknown gene) or (g.241166.CDS.369 or g.241166.CDS.359 or g.241166.CDS.1268) or g.241166.CDS.1282

23. Phosphoglycerate Mutase, EC 5.4.2.1, 5.4.2.11, 5.4.2.12
   D-Glycerate 2-phosphate <-> 3-Phospho-D-glycerate  (cytosol)
   Genes: g.241166.CDS.448

Genes: g.241166.CDS.2781, g.241166.CDS.2283, g.241166.CDS.1835, g.241166.CDS.457, g.241166.CDS.2005, g.241166.CDS.1847, g.241166.CDS.511, g.241166.CDS.266, g.241166.CDS.139, g.241166.CDS.1338, g.241166.CDS.1413, g.241166.CDS.1565, g.241166.CDS.1282, g.241166.CDS.1914, g.241166.CDS.1581, g.241166.CDS.162, g.241166.CDS.1213, g.241166.CDS.1509, g.241166.CDS.1834, g.241166.CDS.908, g.241166.CDS.1596, g.241166.CDS.99, g.241166.CDS.369, g.241166.CDS.359, g.241166.CDS.1268, g.241166.CDS.827, g.241166.CDS.448, g.241166.CDS.609, g.241166.CDS.219, g.241166.CDS.2390, g.241166.CDS.579